Molybdopterin biosynthesis in Pedobacter yonginensis

Class: Cofactor biosynthesis. Proteins placed by automatic annotation (unreviewed entries).

Member: molybdopterin adenylyltransferase (EC 2.7.7.75). Genes: DHW03_18455 (A0A317EIV5)
  molybdopterin + ATP + H(+) = adenylyl-molybdopterin + diphosphate [RHEA:31331]
Member: molybdopterin molybdotransferase (EC 2.10.1.1). Genes: DHW03_18430 (A0A317EHG0)
  adenylyl-molybdopterin + molybdate = Mo-molybdopterin + AMP + H(+) [RHEA:35047]
Member: GTP 3',8-cyclase (EC 4.1.99.22). Genes: moaA (DHW03_18425, A0A317EJH6)
  GTP + AH2 + S-adenosyl-L-methionine = (8S)-3',8-cyclo-7,8-dihydroguanosine 5'-triphosphate + 5'-deoxyadenosine + L-methionine + A + H(+) [RHEA:49576]
